# Phosphotransferase system (PTS) - Pectobacterium cacticida
KEGG pathway pcac02060
Organism: Pectobacterium cacticida (Prokaryotes > Bacteria > Enterobacteria > Pectobacterium)
The steps and any description are KEGG's general ones. This genome's genes are matched to them by orthology.
Class: Environmental Information Processing > Membrane transport

[Interactions and regulation (reference wiring, genes placed by orthology)]
  ptsI activates ptsH by phosphorylation.
  ptsH activates the complex of crr + ptsG, nagE, crr, OI450_02480 [scrA], bglF/OI450_16045 [bglF]/OI450_17735 [bglF], the complex of treB + crr, OI450_17850 [mtlA], the complex of OI450_09980 [manZ] + OI450_09975 [manY] + manX and the complex of OI450_14760 [ulaA] + OI450_14750 [ulaC] + OI450_14755 [ulaB] by phosphorylation.
  The complex of crr + ptsG is linked to D-Glucose 6-phosphate (relation type not given).
  The complex of OI450_09980 [manZ] + OI450_09975 [manY] + manX is linked to D-Mannose 6-phosphate (relation type not given).
  nagE is linked to N-Acetyl-D-glucosamine 6-phosphate (relation type not given).
  crr is linked to Maltose 6'-phosphate/D-Glucose 6-phosphate (relation type not given).
  bglF/OI450_16045 [bglF]/OI450_17735 [bglF] is linked to Arbutin 6-phosphate/Salicin 6-phosphate (relation type not given).
  OI450_02480 [scrA] is linked to Sucrose 6-phosphate (relation type not given).
  crr is linked to Arbutin 6-phosphate/Salicin 6-phosphate/6-Phospho-beta-D-glucosyl-(1,4)-D-glucose (relation type not given).
  crr is linked to N-Acetylmuramic acid 6-phosphate (relation type not given).
  The complex of treB + crr is linked to alpha,alpha'-Trehalose 6-phosphate (relation type not given).
  OI450_17850 [mtlA] is linked to D-Mannitol 1-phosphate (relation type not given).
  The complex of OI450_14760 [ulaA] + OI450_14750 [ulaC] + OI450_14755 [ulaB] is linked to L-Ascorbate 6-phosphate (relation type not given).
  ptsI activates fruB/ptsH by phosphorylation.
  fruB/ptsH activates fruA by phosphorylation.
  D-Glucose is linked to the complex of crr + ptsG (relation type not given).
  D-Mannose is linked to the complex of OI450_09980 [manZ] + OI450_09975 [manY] + manX (relation type not given).
  fruK is linked to beta-D-Fructose 1,6-bisphosphate (relation type not given).
  N-Acetyl-D-glucosamine is linked to nagE (relation type not given).
  Maltose/D-Glucose is linked to crr (relation type not given).
  ptsP activates npr by phosphorylation.
  npr activates ptsN by phosphorylation.
  Sucrose is linked to OI450_02480 [scrA] (relation type not given).
  Arbutin/Salicin is linked to bglF/OI450_16045 [bglF]/OI450_17735 [bglF] (relation type not given).
  Arbutin/Salicin/Cellobiose is linked to crr (relation type not given).
  Nitrogen is linked to ptsN (relation type not given).
  alpha,alpha-Trehalose is linked to the complex of treB + crr (relation type not given).
  N-Acetylmuramate is linked to crr (relation type not given).
  Mannitol is linked to OI450_17850 [mtlA] (relation type not given).
  Ascorbate is linked to the complex of OI450_14760 [ulaA] + OI450_14750 [ulaC] + OI450_14755 [ulaB] (relation type not given).

[Genes]
  ptsI (OI450_15935): phosphoenolpyruvate-protein phosphotransferase PtsI [K08483; EC 2.7.3.9]
  ptsH (OI450_15930): phosphocarrier protein Hpr [K02784]
  crr (OI450_15940): PTS glucose transporter subunit IIA [K02777; EC 2.7.1.-]
  ptsG (OI450_08110): PTS glucose transporter subunit IIBC [K02779; EC 2.7.1.199]
  nagE (OI450_12555): N-acetylglucosamine-specific PTS transporter subunit IIBC [K02804; EC 2.7.1.193]
  OI450_02480: sucrose-specific PTS transporter subunit IIBC [K02810; EC 2.7.1.211]
  OI450_16045: beta-glucoside-specific PTS transporter subunit IIABC [K02757; EC 2.7.1.-]
  OI450_17735: PTS transporter subunit EIIC [K02757; EC 2.7.1.-]
  bglF (OI450_08415): PTS beta-glucoside transporter subunit IIABC [K02757; EC 2.7.1.-]
  treB (OI450_16010): PTS trehalose transporter subunit IIBC [K02819; EC 2.7.1.201]
  OI450_17850: PTS mannitol transporter subunit IICBA [K02800; EC 2.7.1.197]
  manX (OI450_09970): PTS mannose transporter subunit IIAB [K02794; EC 2.7.1.191]
  OI450_09975: PTS mannose/fructose/sorbose transporter subunit IIC [K02795]
  OI450_09980: PTS mannose transporter subunit IID [K02796]
  OI450_14750: PTS sugar transporter subunit IIA [K02821; EC 2.7.1.194]
  OI450_14755: PTS sugar transporter subunit IIB [K02822; EC 2.7.1.194]
  OI450_14760: PTS ascorbate transporter subunit IIC [K03475]
  fruB (OI450_07195): fused PTS fructose transporter subunit IIA/HPr protein [K11183; EC 2.7.1.202]
  fruA (OI450_07205): PTS fructose transporter subunit IIBC [K02770; EC 2.7.1.202]
  fruK (OI450_07200): 1-phosphofructokinase [K00882; EC 2.7.1.56]
  ptsP (OI450_03940): phosphoenolpyruvate--protein phosphotransferase [K08484; EC 2.7.3.9]
  npr (OI450_01190): PTS phosphocarrier protein NPr [K08485]
  ptsN (OI450_01200): PTS IIA-like nitrogen regulatory protein PtsN [K02806; EC 2.7.1.-]
